Organism: Mycobacterium leprae TN, genome GCF_000195855.1 (Actinomycetota); 1 of 12 orthologous groups of one pathway present.

- RluA, 23S rRNA- or tRNA-specific pseudouridine synthase RluA (COG0564; EC 5.4.99.28;EC 5.4.99.29): ML_RS06045 (WP_010908195.1, 308 aa)
Not found in this genome: RlmE (COG0293), RlmF (COG3129), RlmH (COG1576), RlmJ (COG2961), RlmK (COG1092), RlmL (COG0116), RlmM (COG2933), RlmN (COG0820), RlhA (COG0826), MrnC (COG1939), YhaM (COG3481)

Pathway or system: 23S rRNA modification.
